Biosynthesis of siderophore group nonribosomal peptides - Nocardia wallacei
KEGG pathway nwl01053
Organism: Nocardia wallacei (Prokaryotes > Bacteria > Actinomycetota > Nocardia)
Genes are placed on KEGG's reference pathway by orthology. The organism may not use every step.
Class: Metabolism > Metabolism of terpenoids and polyketides

Reactions
Chorismate <=> Isochorismate (R01717, EC 5.4.4.2). Catalysed by isochorismate synthase: NWFMUON74_69230.
2,3-Dihydroxybenzoate => Enterochelin. 6 ATP + 3 2,3-Dihydroxybenzoate + 3 L-Serine <=> Enterochelin + 6 AMP + 6 Diphosphate (R07644, EC 6.3.2.14). Catalysed by enterobactin synthetase component D / holo-[acyl-carrier protein] synthase: NWFMUON74_22690; L-serine---[L-seryl-carrier protein] ligase: entF (NWFMUON74_31280).
Isochorismate => Salicylate. Isochorismate <=> Salicylate + Pyruvate (R06602, EC 4.2.99.21). Catalysed by salicylate synthetase: NWFMUON74_06270, NWFMUON74_24260.

Other genes on the map
NWFMUON74_24310: non-ribosomal peptide synthetase [K12240; EC 6.2.1.69]
NWFMUON74_24330: hypothetical protein [K12241]
NWFMUON74_06280: 2,3-dihydroxybenzoate-AMP ligase [K04787; EC 6.3.2.-]
NWFMUON74_08570: putative phenyloxazoline synthase MbtB [K04788]
NWFMUON74_08480: hypothetical protein [K04789]
NWFMUON74_08610: putative polyketide synthase MbtC [K04790]
NWFMUON74_08640: putative polyketide synthase MbtC [K04790]
NWFMUON74_19160: putative polyketide synthase MbtC [K04790]
NWFMUON74_08620: hypothetical protein [K04791]
NWFMUON74_08650: putative polyketide synthase MbtD [K04791]
NWFMUON74_08520: putative peptide synthetase MbtF [K04792]
NWFMUON74_08590: putative peptide synthetase MbtF [K04792]
mbtG (NWFMUON74_08460): L-lysine N6-monooxygenase MbtG [K04793]
